A KEGG organism pathway
Organism: Osmerus eperlanus (European smelt) (Eukaryotes > Animals > Fishes > other Teleostei)
Genes are placed on KEGG's reference pathway by orthology. The organism may not use every step.

[Reaction sequence 1]
(1) Lactosylceramide => GM3. CMP-N-acetylneuraminate + Lactosylceramide <=> CMP + GM3 (R05937, EC 2.4.3.9). Catalysed by lactosylceramide alpha-2,3-sialyltransferase (sialyltransferase 9): st3gal5 (134032214).
(2) GM3 => GD3. CMP-N-acetylneuraminate + GM3 <=> CMP + GD3 (R05940, EC 2.4.3.8). Catalysed by alpha-N-acetylneuraminate alpha-2,8-sialyltransferase (sialyltransferase 8A): st8sia1 (134037495).
(3) GD3 => GT3. CMP-N-acetylneuraminate + GD3 <=> CMP + GT3 (R05947, EC 2.4.3.8). Catalysed by alpha-N-acetyl-neuraminate alpha-2,8-sialyltransferase (sialyltransferase 8E): st8sia5 (134033345); alpha-N-acetylneuraminate alpha-2,8-sialyltransferase (sialyltransferase 8A): st8sia1.

[Further reactions]
  Lactosylceramide => GA2. UDP-N-acetyl-D-galactosamine + Lactosylceramide <=> UDP + GA2 (R05938, EC 2.4.1.92). Catalysed by (N-Acetylneuraminyl)-galactosylglucosylceramide N-acetylgalactosaminyltransferase: b4galnt1a (134018539), b4galnt1b (134023471).
  GA2 => Asialo-GM1. UDP-D-galactose + GA2 <=> UDP + Asialo-GM1 (R05956, EC 2.4.1.62). Catalysed by ganglioside galactosyltransferase: b3galt4 (134018836).
  Asialo-GM1 => GM1b. CMP-N-acetylneuraminate + Asialo-GM1 <=> CMP + GM1b (R05957, EC 2.4.3.2). Catalysed by beta-galactoside alpha-2,3-sialyltransferase (sialyltransferase 4A): 134006680; beta-galactoside alpha-2,3-sialyltransferase (sialyltransferase 4B): st3gal2 (134020607).
  GM1b => GD1c. CMP-N-acetylneuraminate + GM1b <=> CMP + GD1c (R05958). Catalysed by alpha-N-acetyl-neuraminate alpha-2,8-sialyltransferase (sialyltransferase 8E): st8sia5.
  GM1b => GD1a. CMP-N-acetylneuraminate + GM1b <=> CMP + GD1a (R05959, EC 2.4.3.7). Catalysed by N-acetylgalactosaminide alpha-2,6-sialyltransferase (sialyltransferase 7C): st6galnac3 (134036834); N-acetylgalactosaminide alpha-2,6-sialyltransferase (sialyltransferase 7D): st6galnac4 (134034137); N-acetylgalactosaminide alpha-2,6-sialyltransferase (sialyltransferase 7E): st6galnac5b (134013082), st6galnac5a (134036200); N-acetylgalactosaminide alpha-2,6-sialyltransferase (sialyltransferase 7F): st6galnac6 (134034292).
  GM3 => GM2. UDP-N-acetyl-D-galactosamine + GM3 <=> UDP + GM2 (R05939, EC 2.4.1.92). Catalysed by (N-Acetylneuraminyl)-galactosylglucosylceramide N-acetylgalactosaminyltransferase: b4galnt1a, b4galnt1b.
  GM2 => GM1. UDP-D-galactose + GM2 <=> UDP + GM1 (R05941, EC 2.4.1.62). Catalysed by ganglioside galactosyltransferase: b3galt4.
  GM1 => GD1a. CMP-N-acetylneuraminate + GM1 <=> CMP + GD1a (R05942, EC 2.4.3.2). Catalysed by beta-galactoside alpha-2,3-sialyltransferase (sialyltransferase 4A): 134006680; beta-galactoside alpha-2,3-sialyltransferase (sialyltransferase 4B): st3gal2.
  GD1a => GT1a. CMP-N-acetylneuraminate + GD1a <=> CMP + GT1a (R05943, EC 2.4.3.-). Catalysed by alpha-N-acetyl-neuraminate alpha-2,8-sialyltransferase (sialyltransferase 8E): st8sia5.
  GD1a => GT1aalpha. CMP-N-acetylneuraminate + GD1a <=> CMP + GT1aalpha (R05945). Catalysed by N-acetylgalactosaminide alpha-2,6-sialyltransferase (sialyltransferase 7F): st6galnac6.
  GM1 => GM2. GM1 + H2O <=> GM2 + D-Galactose (R06010, EC 3.2.1.23). Catalysed by beta-galactosidase: glb1 (134033232).
  GM2 => GM3. GM2 + H2O <=> GM3 + N-Acetyl-D-galactosamine (R06004, EC 3.2.1.52). Catalysed by hexosaminidase: hexa (134021465), hexb (134033340).
  GD3 => GD2. UDP-N-acetyl-D-galactosamine + GD3 <=> UDP + GD2 (R05946, EC 2.4.1.92). Catalysed by (N-Acetylneuraminyl)-galactosylglucosylceramide N-acetylgalactosaminyltransferase: b4galnt1a, b4galnt1b.
  GD2 => GD1b. UDP-D-galactose + GD2 <=> UDP + GD1b (R05948, EC 2.4.1.62). Catalysed by ganglioside galactosyltransferase: b3galt4.
  GD1b => GT1b. CMP-N-acetylneuraminate + GD1b <=> CMP + GT1b (R05949, EC 2.4.3.2). Catalysed by beta-galactoside alpha-2,3-sialyltransferase (sialyltransferase 4A): 134006680; beta-galactoside alpha-2,3-sialyltransferase (sialyltransferase 4B): st3gal2.
  GT1b => GQ1b. CMP-N-acetylneuraminate + GT1b <=> CMP + GQ1b (R05950, EC 2.4.99.-). Catalysed by alpha-N-acetyl-neuraminate alpha-2,8-sialyltransferase (sialyltransferase 8E): st8sia5.
  GT1b => GQ1balpha. CMP-N-acetylneuraminate + GT1b <=> CMP + GQ1balpha (R05951). Catalysed by N-acetylgalactosaminide alpha-2,6-sialyltransferase (sialyltransferase 7F): st6galnac6.
  GT3 => GT2. UDP-N-acetyl-D-galactosamine + GT3 <=> UDP + GT2 (R05952, EC 2.4.1.92). Catalysed by (N-Acetylneuraminyl)-galactosylglucosylceramide N-acetylgalactosaminyltransferase: b4galnt1a, b4galnt1b.
  GT2 => GT1c. UDP-D-galactose + GT2 <=> UDP + GT1c (R05953, EC 2.4.1.62). Catalysed by ganglioside galactosyltransferase: b3galt4.

[Other genes on the map]
  slc33a1 (134029096): MFS transporter, PAT family, solute carrier family 33 (acetyl-CoA transportor), member 1 [K03372; EC 2.3.1.-]

The pathway described above: Glycosphingolipid biosynthesis - ganglio series - Osmerus eperlanus (European smelt)
KEGG pathway oep00604
Class: Metabolism > Glycan biosynthesis and metabolism

[Modules complete in this genome]
  Glycosphingolipid biosynthesis, ganglio series, LacCer => GT3 (M00069)
